Organism: Oryza alta
Source: MapMan bin assignment (PLAZA 5.0)

Genes assigned to this bin (2):
- GWHGAZTO048337
- GWHGAZTO094909

MapMan bin: Photosynthesis > photophosphorylation > photosystem II > repair and reassembly cycle > assembly factor (CYP38)
Identifier: 1.1.1.4.8
Parent bin: Photosynthesis > photophosphorylation > photosystem II > repair and reassembly cycle
